A KEGG organism pathway
Organism: Leopardus geoffroyi (Geoffroy's cat) (Eukaryotes > Animals > Mammals > Carnivora)
Genes are placed on KEGG's reference pathway by orthology. The organism may not use every step.

## Interactions and regulation (reference wiring, genes placed by orthology)
- TNFRSF1A activates FADD.
- FADD activates CASP8.
- CASP8 activates CASP7.
- BID group (BID, BCL2L11, PMAIP1, BBC3) inhibits BCL2/BCL2L1.
- BCL2/BCL2L1 inhibits BAX and BAK1.
- DIABLO inhibits BIRC2/XIAP/123602233 [BIRC2_3].
- BIRC2/XIAP/123602233 [BIRC2_3] inhibits CASP9, CASP7 and CASP3.
- CASP9 activates CASP7 and CASP3.
- HTRA2 inhibits BIRC2/XIAP/123602233 [BIRC2_3].
- SEPTIN4 inhibits BIRC2/XIAP/123602233 [BIRC2_3].
- 123596914 [CYC] activates APAF1.
- APAF1 activates CASP9.
- MAPK8/MAPK10/MAPK9 indirectly activates APAF1.
- BIRC7 inhibits CASP7.
- NGFR activates FADD.
- BCL2L1 inhibits BAK1.

## Genes
- APAF1 (123591125): apoptotic protease-activating factor [K02084]
- BAX (123578070): apoptosis regulator BAX [K02159]
- BCL2 (123588250): apoptosis regulator Bcl-2 [K02161]
- CASP3 (123585211): caspase 3 [K02187; EC 3.4.22.56]
- FADD (123602065): FAS-associated death domain protein [K02373]
- BOK (123599741): Bcl-2-related ovarian killer protein [K02561]
- NGFR (123603500): (RefSeq) tumor necrosis factor receptor superfamily member 16 [K02583]
- TNFRSF1A (123590011): (RefSeq) tumor necrosis factor receptor superfamily member 1A [K03158]
- CASP7 (123577093): caspase 7 [K04397; EC 3.4.22.60]
- CASP8 (123599308): caspase 8 [K04398; EC 3.4.22.61]
- CASP9 (123597226): caspase 9 [K04399; EC 3.4.22.62]
- MAPK8 (123576734): mitogen-activated protein kinase 8/9/10 (c-Jun N-terminal kinase) [K04440; EC 2.7.11.24]
- MAPK10 (123595735): mitogen-activated protein kinase 8/9/10 (c-Jun N-terminal kinase) [K04440; EC 2.7.11.24]
- MAPK9 (123601382): mitogen-activated protein kinase 8/9/10 (c-Jun N-terminal kinase) [K04440; EC 2.7.11.24]
- BCL2L1 (123580336): Bcl-2-like 1 (apoptosis regulator Bcl-X) [K04570]
- XIAP (123595379): E3 ubiquitin-protein ligase XIAP [K04725; EC 2.3.2.27]
- BID (123591267): BH3 interacting domain death agonist [K04726]
- BECN2 (123586527): beclin [K08334]
- BECN1 (123603755): beclin [K08334]
- HTRA2 (123581006): HtrA serine peptidase 2 [K08669; EC 3.4.21.108]
- 123596914: cytochrome c, testis-specific-like [K08738]
- PMAIP1 (123587697): phorbol-12-myristate-13-acetate-induced protein 1 [K10131]
- BBC3 (123578765): Bcl-2-binding component 3 [K10132]
- DIABLO (123587578): diablo [K10522]
- BIRC6 (123581262): baculoviral IAP repeat-containing protein 6 (apollon) [K10586; EC 2.3.2.23]
- BAK1 (123608251): Bcl-2 homologous antagonist/killer [K14021]
- 123602233: baculoviral IAP repeat-containing protein 2/3 [K16060]
- BIRC2 (123602235): baculoviral IAP repeat-containing protein 2/3 [K16060]
- BIRC7 (123579871): baculoviral IAP repeat-containing protein 7/8 [K16061]
- BCL2L11 (123581141): Bcl-2-like protein 11 [K16341]
- SEPTIN4 (123603385): septin 4 [K16943]

Name of this pathway: Apoptosis - multiple species - Leopardus geoffroyi (Geoffroy's cat)
KEGG pathway lgf04215
Class: Cellular Processes > Cell growth and death

Apoptosis is an evolutionarily conserved process used by multicellular organisms to developmentally regulate cell number or to eliminate cells that are potentially detrimental to the organism. The major players are caspases, caspase inhibitors, members of the Bcl-2 family of pro- and anti-apoptotic proteins and adaptors of the Ced-4/APAF-1 type. Mammals, by comparison with Caenorhabditis and Drosophila, exhibit highly complex extrinsic and intrinsic pathways for apoptosis induction. However, recent analyses of whole genome sequences from cnidarians (e.g. Hydra) suggest that the caspase and Bcl-2 families were already highly complex in cnidarians and that Caenorhabditis and Drosophila lost many of the genes involved in apoptosis.
